Pathway: Mycolic acid biosynthesis - Pseudomonas oryzihabitans PRS08-11306
KEGG pathway ppsl00074
Organism: Pseudomonas oryzihabitans PRS08-11306 (Prokaryotes > Bacteria > other Gammaproteobacteria > Pseudomonas)
Derived from the reference map by orthology, which does not show that the pathway is active here.
Class: Metabolism > Lipid metabolism

Mycolic acids are alpha-alkyl, beta-hydroxy long-chain fatty acids, which are essential components of the cell walls of mycobacteria and related bacteria such as Nocardia and Rhodococcus. The structures of mycolic acids are composed of a meromycolic chain and an alpha-branch. Functional groups and carbon chain lengths vary depending on the genus, species and strain levels of bacteria. Corynebacteria also synthesize mycolic acids, called corynomycolic acids, which are shorter and less modified than mycobacterial mycolic acids. In mycobacteria, the biosynthetic pathway starts with de novo synthesis and elongation of fatty acids by FAS I and FAS II, respectively. FAS II products undergo further elongation, desaturation and modification to produce meromycolic acids, while carboxylation of very-long-chain acyl-CoA further elongated by FAS I yields carboxyacyl-CoA (alpha-branch). Mycolic beta-ketoester formed by condensation of the activated meromycolic chain and the carboxylated acyl chain, upon reduction, leads to the mature mycolate, TMM (trehalose monomycolate). Mycolyltransferase (Ag85) then catalyzes the transfer of a mycolate from TMM to the cell wall arabinogalactan and to other TMMs to form mAGP and TDM (trehalose dimycolate), respectively.

Reactions:
* Acetyl-CoA => Malonyl-CoA. ATP + Acetyl-CoA + HCO3- <=> ADP + Orthophosphate + Malonyl-CoA (R00742, EC 6.4.1.2). Catalysed by acetyl-CoA/propionyl-CoA/long-chain acyl-CoA carboxylase, biotin carboxylase, biotin carboxyl carrier protein: BJP27_16210.
* Malonyl-CoA + Acyl-carrier protein => Malonyl-[acyl-carrier protein]. Malonyl-CoA + Acyl-carrier protein <=> CoA + Malonyl-[acyl-carrier protein] (R01626, EC 2.3.1.39). Catalysed by [acyl-carrier-protein] S-malonyltransferase: BJP27_07495.
* Very-long-chain acyl-CoA => Very-long-chain alpha-carboxyacyl-CoA. ATP + Very-long-chain acyl-CoA + HCO3- <=> ADP + Orthophosphate + Very-long-chain alpha-carboxyacyl-CoA (R13256, EC 6.4.1.-). Catalysed by acetyl-CoA/propionyl-CoA/long-chain acyl-CoA carboxylase, biotin carboxylase, biotin carboxyl carrier protein: BJP27_16210.
* Apo-[acyl-carrier protein] => Acyl-carrier protein. CoA + Apo-[acyl-carrier protein] <=> Adenosine 3',5'-bisphosphate + Acyl-carrier protein (R01625, EC 2.7.8.7). Catalysed by enterobactin synthetase component D / holo-[acyl-carrier protein] synthase: BJP27_06945.

Other genes on the map:
* BJP27_07485: acyl carrier protein [K02078]
* BJP27_10880: acyl carrier protein [K02078]
* BJP27_10885: acyl carrier protein [K02078]
